GMP biosynthesis via salvage pathway in Rhizobium oryziradicis

Class: Purine metabolism. Proteins placed by automatic annotation (unreviewed entries).

Sub-pathway: GMP from guanine
Step 1 of 1: hypoxanthine phosphoribosyltransferase (EC 2.4.2.8); xanthine phosphoribosyltransferase (EC 2.4.2.22). Genes: gpt (BJF95_22070, A0A1Q8ZP46)
  IMP + diphosphate = hypoxanthine + 5-phospho-alpha-D-ribose 1-diphosphate [RHEA:17973]
  GMP + diphosphate = guanine + 5-phospho-alpha-D-ribose 1-diphosphate [RHEA:25424]
  XMP + diphosphate = xanthine + 5-phospho-alpha-D-ribose 1-diphosphate [RHEA:10800]
